Ribosome 30S subunit in Bizionia M204

Genome GCF_023205095.1 (Bacteroidota); 21 of 21 orthologous groups present.

- RpsA, Ribosomal protein S1 (COG0539): GMA17_RS03510 (WP_248399188.1, 609 aa)
- RpsB, Ribosomal protein S2 (COG0052): GMA17_RS14855 (WP_248397549.1, 257 aa)
- RpsC, Ribosomal protein S3 (COG0092): GMA17_RS00745 (WP_066252512.1, 239 aa)
- RpsD, Ribosomal protein S4 or related protein (COG0522): GMA17_RS00840 (WP_092209894.1, 201 aa)
- RpsE, Ribosomal protein S5 (COG0098): GMA17_RS00800 (WP_248398061.1, 174 aa)
- RpsF, Ribosomal protein S6 (COG0360): GMA17_RS06690 (WP_248400359.1, 112 aa)
- RpsG, Ribosomal protein S7 (COG0049): GMA17_RS00700 (WP_092209843.1, 158 aa)
- RpsH, Ribosomal protein S8 (COG0096): GMA17_RS00785 (WP_066252528.1, 132 aa)
- RpsI, Ribosomal protein S9 (COG0103): GMA17_RS14860 (WP_248397551.1, 128 aa)
- RpsJ, Ribosomal protein S10 (COG0051): GMA17_RS00710 (WP_010181931.1, 101 aa)
- RpsK, Ribosomal protein S11 (COG0100): GMA17_RS00835 (WP_066252543.1, 127 aa)
- RpsL, Ribosomal protein S12 (COG0048): GMA17_RS00695 (WP_014782632.1, 124 aa)
- RpsM, Ribosomal protein S13 (COG0099): GMA17_RS00830 (WP_066252542.1, 124 aa)
- RpsN, Ribosomal protein S14 (COG0199): GMA17_RS00780 (WP_248398054.1, 89 aa)
- RpsO, Ribosomal protein S15P/S13E (COG0184): GMA17_RS10115 (WP_248395647.1, 89 aa)
- RpsP, Ribosomal protein S16 (COG0228): GMA17_RS11305 (WP_248396194.1, 174 aa)
- RpsQ, Ribosomal protein S17 (COG0186): GMA17_RS00760 (WP_248398050.1, 85 aa)
- RpsR, Ribosomal protein S18 (COG0238): GMA17_RS06685 (WP_197072705.1, 99 aa)
- RpsS, Ribosomal protein S19 (COG0185): GMA17_RS00735 (WP_092209853.1, 92 aa)
- RpsT, Ribosomal protein S20 (COG0268): GMA17_RS01355 (WP_248398289.1, 83 aa)
- RpsU, Ribosomal protein S21 (COG0828): GMA17_RS08805 (WP_092209590.1, 64 aa), GMA17_RS15275 (WP_066248272.1, 64 aa)
